One subsystem of Halomonas_stevensii_CORRECTED (javiersolerasanchez/TFG_MicrobialCommunity), a genome-scale metabolic model of Vreelandella stevensii: 7 reactions and 6 genes.
The model file names no subsystems; reactions are grouped by the subsystem or pathway that their identifiers have in BiGG, VMH, KEGG or MetaCyc, so a group may be only a fragment of its pathway.

reaction | equation | compartment | EC | gene rule | PMID
UTP:alpha-D-glucose-1-phosphate uridylyltransferase | UTP + Glucose-1-phosphate <-> PPi + UDP-glucose | cytosol_0 | 2.7.7.9 | fig|1177117.3.peg.111 | -
UDPglucose:NAD+ oxidoreductase | H2O + 2 NAD + UDP-glucose <-> 2 NADH + 3 H+ + UDPglucuronate | cytosol_0 | 1.1.1.22 | fig|1177117.3.peg.571 or fig|1177117.3.peg.1818 or fig|1177117.3.peg.103 | -
Reaction Added from: gene association: original name:Lyxose isomerase added from:Halomonas_stevensii_SEED_model | L-Lyxulose <-> L-Lyxose | cytosol | 5.3.1.- | - | -
rxn03274 | H2O [cytosol_0] + 2,3-Dioxo-L-gulonate [cytosol] -> CO2 [cytosol_0] + L-Lyxonate [cytosol] | several | 4.1.1.- | - | -
2,5-dioxopentanoate:NADP+ 5-oxidoreductase | H2O + NADP + 2,5-Dioxopentanoate -> NADPH + 2-Oxoglutarate + 2 H+ | cytosol_0 | 1.2.1.26, 1.2.1.3 | fig|1177117.3.peg.1529 | -
rxn03111 | H2O [cytosol_0] + 2,3-Dioxo-L-gulonate [cytosol] -> CO2 [cytosol_0] + L-Xylonate [cytosol] | several | 4.1.1.- | - | -
D-Altronate:NAD+ 3-oxidoreductase | NAD + D-Altronate <-> NADH + H+ + D-Tagaturonate | cytosol_0 | 1.1.1.58 | fig|1177117.3.peg.1535 | -

Subsystem: Pentose and glucuronate interconversions